Organism: Aeoliella mucimassa. Proteins placed by automatic annotation (unreviewed entries).

Member: aldose 1-epimerase (EC 5.1.3.3). Genes: mro (Pan181_22530, A0A518AMV2)
  alpha-D-glucose = beta-D-glucose [RHEA:10264]

Pathway: hexose metabolism (carbohydrate metabolism) in Aeoliella mucimassa.
